Pectin degradation in Propionispira arboris

Class: Glycan metabolism. Proteins placed by automatic annotation (unreviewed entries).

Sub-pathway: 2-dehydro-3-deoxy-D-gluconate from pectin
Step 4 of 5: 5-dehydro-4-deoxy-D-glucuronate isomerase (EC 5.3.1.17). Genes: kduI (SAMN05660742_101279, A0A1H6U2K4)
  5-dehydro-4-deoxy-D-glucuronate = 3-deoxy-D-glycero-2,5-hexodiulosonate [RHEA:23896]
